EMBL GEMs Cellulomonas fimi ATCC 484: Valine, leucine, and isoleucine metabolism
Organism: Cellulomonas fimi ATCC 484
15 reactions and 14 genes.
The model file names no subsystems; reactions are grouped by the subsystem or pathway that their identifiers have in BiGG, VMH, KEGG or MetaCyc, so a group may be only a fragment of its pathway.

- H+ + 2 Pyruvate → (S)-2-Acetolactate + CO2 in the cytosol. Acetolactate synthase (EC 2.2.1.6), encoded by WP_013771851.1 and WP_013771852.1.
- (R)-2,3-Dihydroxy-3-methylbutanoate + Nicotinamide adenine dinucleotide phosphate ⇌ (S)-2-Acetolactate + H+ + Nicotinamide adenine dinucleotide phosphate - reduced in the cytosol. Ketol-acid reductoisomerase (2,3-dihydroxy-3-methylbutanoate) (EC 1.1.1.86), encoded by WP_013771850.1.
- (R)-2,3-Dihydroxy-3-methylbutanoate → 3-Methyl-2-oxobutanoate + H2O in the cytosol. Dihydroxy-acid dehydratase (2,3-dihydroxy-3-methylbutanoate) (EC 4.2.1.9), encoded by WP_013771873.1 or WP_013771875.1 or WP_013771881.1.
- 3-Methyl-2-oxobutanoate + Acetyl-CoA + H2O → 3-Carboxy-3-hydroxy-4-methylpentanoate + Coenzyme A + H+ in the cytosol. 2-isopropylmalate synthase (EC 2.3.3.13), encoded by WP_013771485.1 or WP_013771845.1.
- 2-Isopropylmaleate + H2O ⇌ 3-Carboxy-3-hydroxy-4-methylpentanoate in the cytosol. 2-isopropylmalate hydratase (EC 4.2.1.33), encoded by WP_013771608.1 and WP_013771609.1.
- 2-Oxoglutarate + L-Valine ⇌ 3-Methyl-2-oxobutanoate + L-Glutamate in the cytosol. Valine transaminase (EC 2.6.1.6), encoded by WP_013771200.1 or WP_013771847.1.
- 2-Oxoglutarate + L-Isoleucine ⇌ (S)-3-Methyl-2-oxopentanoate + L-Glutamate in the cytosol. Isoleucine transaminase (EC 2.6.1.42), encoded by WP_013771200.1 or WP_013771847.1.
- 2-Oxoglutarate + L-Leucine ⇌ 4-Methyl-2-oxopentanoate + L-Glutamate in the cytosol. Leucine transaminase (EC 2.6.1.67), encoded by WP_013771200.1 or WP_013771847.1.
- 3-Carboxy-2-hydroxy-4-methylpentanoate + Nicotinamide adenine dinucleotide → 3-Carboxy-4-methyl-2-oxopentanoate + H+ + Nicotinamide adenine dinucleotide - reduced in the cytosol. 3-isopropylmalate dehydrogenase (EC 1.1.1.85), encoded by WP_013771848.1.
- 3-Carboxy-4-methyl-2-oxopentanoate + H+ → 4-Methyl-2-oxopentanoate + CO2 in the cytosol. 2-Oxo-4-methyl-3-carboxypentanoate decarboxylation (EC 1.1.1.85), spontaneous (no gene).
- 3-Carboxy-2-hydroxy-4-methylpentanoate ⇌ 2-Isopropylmaleate + H2O in the cytosol. 3-isopropylmalate dehydratase (EC 4.2.1.33), encoded by WP_013771608.1 and WP_013771609.1.
- L-Threonine → 2-Oxobutanoate + Ammonium in the cytosol. L-threonine deaminase (EC 4.3.1.19), encoded by WP_013772096.1.
- 2-Oxobutanoate + H+ + Pyruvate → (S)-2-Aceto-2-hydroxybutanoate + CO2 in the cytosol. 2-aceto-2-hydroxybutanoate synthase (EC 2.2.1.6), no gene assigned.
- (S)-2-Aceto-2-hydroxybutanoate + H+ + Nicotinamide adenine dinucleotide phosphate - reduced ⇌ (R)-2,3-Dihydroxy-3-methylpentanoate + Nicotinamide adenine dinucleotide phosphate in the cytosol. Ketol-acid reductoisomerase (2-Acetolactate) (EC 1.1.1.86), encoded by WP_013771850.1.
- (R)-2,3-Dihydroxy-3-methylpentanoate → (S)-3-Methyl-2-oxopentanoate + H2O in the cytosol. Dihydroxy-acid dehydratase (2,3-dihydroxy-3-methylpentanoate) (EC 4.2.1.9), encoded by WP_013771875.1 or WP_013771881.1.

Genes: WP_013771851.1, WP_013771852.1, WP_013771873.1, WP_013771875.1, WP_013771881.1, WP_013771200.1, WP_013771847.1, WP_013771848.1, WP_013771608.1, WP_013771609.1, WP_013771485.1, WP_013771845.1, WP_013771850.1, WP_013772096.1